Solute transport > carrier-mediated transport > CDF superfamily > CaCA family > cation exchanger (NCL/EF-CAX)
Lonicera japonica, MapMan bin assignment (PLAZA 5.0)

Identifier: 24.2.9.1.4
Parent bin: Solute transport > carrier-mediated transport > CDF superfamily > CaCA family

Genes assigned to this bin (14):
Lj1C834T4, Lj2A295G62, Lj1C834T9, Lj1A348T15, Lj8A152T84, Lj8C104T6, Lj1P1197T31, Lj1A834G14, Lj1A1197T77, Lj1A1197T76, Lj8A104T22, Lj1P1197T28, Lj8A105T39, Lj2C295G3
